poly-hydroxy fatty acids biosynthesis

Organism: Panicum virgatum
Source: SwitchgrassCyc enzyme list, placed on PMN pathways by enzyme name (computationally predicted pathway/genome database)

Reactions in order:
1. α-linolenate + NADPH + dioxygen + H+ => (9Z,12Z)-15,16-epoxyoctadeca-9,12-dienoate + NADP+ + H2O (EC 1.14.13; RXN-12139)
   enzyme: linolenate epoxidase, encoded by Pavir.7KG124300, Pavir.7KG383700, Pavir.4KG182220, Pavir.4KG404700, Pavir.6NG041000, Pavir.6NG184000, Pavir.1NG004700, Pavir.2KG504200, Pavir.5NG071900, Pavir.9KG137585, Pavir.6KG057800, Pavir.3KG208041, Pavir.1KG201300, Pavir.7NG214500, Pavir.5KG096974, Pavir.2NG551600, Pavir.9NG248200, Pavir.4NG293800
2. (9Z,12Z)-15,16-epoxyoctadeca-9,12-dienoate + H2O => (9Z,12Z)-15,16-dihydroxyoctadeca-9,12-dienoate (EC 3.3.2.10; RXN-12140)
   no enzyme is linked to this step in the database
3. α-linolenate + dioxygen + NADPH + H+ => (12Z,15Z)-9,10-epoxyoctadeca-12,15-dienoate + NADP+ + H2O (EC 1.14.13; RXN-12137)
   enzyme: linolenate epoxidase, encoded by Pavir.7KG124300, Pavir.7KG383700, Pavir.4KG182220, Pavir.4KG404700, Pavir.6NG041000, Pavir.6NG184000, Pavir.1NG004700, Pavir.2KG504200, Pavir.5NG071900, Pavir.9KG137585, Pavir.6KG057800, Pavir.3KG208041, Pavir.1KG201300, Pavir.7NG214500, Pavir.5KG096974, Pavir.2NG551600, Pavir.9NG248200, Pavir.4NG293800
4. (12Z,15Z)-9,10-epoxyoctadeca-12,15-dienoate + H2O => (12Z,15Z)-9,10-dihydroxyoctadeca-12,15-dienoate (EC 3.3.2.10; RXN-12141)
   no enzyme is linked to this step in the database
5. α-linolenate + dioxygen + NADPH + H+ => (9Z,15Z)-12,13-epoxy-octadeca-9,15-dienoate + NADP+ + H2O (EC 1.14.13; RXN-12138)
   enzyme: linolenate epoxidase, encoded by Pavir.7KG124300, Pavir.7KG383700, Pavir.4KG182220, Pavir.4KG404700, Pavir.6NG041000, Pavir.6NG184000, Pavir.1NG004700, Pavir.2KG504200, Pavir.5NG071900, Pavir.9KG137585, Pavir.6KG057800, Pavir.3KG208041, Pavir.1KG201300, Pavir.7NG214500, Pavir.5KG096974, Pavir.2NG551600, Pavir.9NG248200, Pavir.4NG293800
6. (9Z,15Z)-12,13-epoxy-octadeca-9,15-dienoate + H2O => (9Z,15Z)-12,13-dihydroxyoctadeca-9,15-dienoate (EC 3.3.2.10; RXN-12142)
   no enzyme is linked to this step in the database
7. a [glycerolipid]-linoleate + 2 ferrocytochrome b5 + dioxygen + 2 H+ => a [glycerolipid]-vernolate + 2 ferricytochrome b5 + H2O (EC 1.14.18; RXN-9703)
   enzyme: linoleate 12-epoxygenase, encoded by Pavir.7KG124300, Pavir.7KG383700, Pavir.4KG182220, Pavir.4KG404700, Pavir.6NG041000, Pavir.6NG184000, Pavir.1NG004700, Pavir.2KG504200, Pavir.5NG071900, Pavir.9KG137585, Pavir.6KG057800, Pavir.3KG208041, Pavir.1KG201300, Pavir.7NG214500, Pavir.5KG096974, Pavir.2NG551600, Pavir.9NG248200, Pavir.4NG293800
8. vernolate + NADPH + dioxygen + H+ => 9,10-12,13-diepoxyoctadecanoate + NADP+ + H2O (EC 1.14.13; RXN-12136)
   enzyme: vernolate expoxidase, encoded by Pavir.7KG124300, Pavir.7KG383700, Pavir.4KG182220, Pavir.4KG404700, Pavir.6NG041000, Pavir.6NG184000, Pavir.1NG004700, Pavir.2KG504200, Pavir.5NG071900, Pavir.9KG137585, Pavir.6KG057800, Pavir.3KG208041, Pavir.1KG201300, Pavir.7NG214500, Pavir.5KG096974, Pavir.2NG551600, Pavir.9NG248200, Pavir.4NG293800
9. vernolate + H2O => (9Z)-12,13-dihydroxyoctadeca-9-enoate (EC 3.3.2.10; RXN-12134)
   no enzyme is linked to this step in the database
10. (9Z)-12,13-dihydroxyoctadeca-9-enoate + dioxygen + NADPH + H+ => (9Z)-12,13,17-trihydroxyoctadeca-9-enoate + NADP+ + H2O (EC 1.14.13; RXN-12135)
   no enzyme is linked to this step in the database
11. oleate + NADPH + dioxygen + H+ => 9,10-epoxystearate + NADP+ + H2O (EC 1.14.13; RXN-12143)
   enzyme: oleate epoxidase, encoded by Pavir.7KG124300, Pavir.7KG383700, Pavir.4KG182220, Pavir.4KG404700, Pavir.6NG041000, Pavir.6NG184000, Pavir.1NG004700, Pavir.2KG504200, Pavir.5NG071900, Pavir.9KG137585, Pavir.6KG057800, Pavir.3KG208041, Pavir.1KG201300, Pavir.7NG214500, Pavir.5KG096974, Pavir.2NG551600, Pavir.9NG248200, Pavir.4NG293800

Genes (18): Pavir.7KG124300, Pavir.7KG383700, Pavir.4KG182220, Pavir.4KG404700, Pavir.6NG041000, Pavir.6NG184000, Pavir.1NG004700, Pavir.2KG504200, Pavir.5NG071900, Pavir.9KG137585, Pavir.6KG057800, Pavir.3KG208041, Pavir.1KG201300, Pavir.7NG214500, Pavir.5KG096974, Pavir.2NG551600, Pavir.9NG248200, Pavir.4NG293800

Identifier: PWY-6710
Synonyms: free fatty acid epoxidation via a P450
Pathway class: Hydroxylated Fatty Acid Biosynthesis
Linked pathways: 9,10-epoxystearate -> cutin biosynthesis
Evidence in the reference record: experimental
References: PMID 19120447

Summary (from the reference record of this pathway):
An Arabidopsis cytochrome P450, CYP77A4, was shown to catalyze expoxidation of free fatty acids, the first one of its kind characterized in plants [PMID 19120447]. The epoxides can be further metabolized by epoxide hydrolases and fatty acid hydroxylases to diols and poly-hydroxy fatty acids. Some of the derived metabolites are cutin monomers, i.e. 18-hydroxy-9,10-epoxystearate (see cutin biosynthesis), some others have antifungal properties possibly involved in plant defense, i.e. 12,13,17-trihydroxyoctadeca-9-enoate.
